# Cell wall organisation

Organism: Digitaria exilis
Source: MapMan bin assignment (PLAZA 5.0)

Cell wall organisation > cellulose (94):
- Dexi1A01G0000800
- Dexi1A01G0024830
- Dexi1B01G0000690
- Dexi1B01G0025390
- Dexi2A01G0007190
- Dexi2A01G0009030
- Dexi2A01G0010790
- Dexi2A01G0013090
- Dexi2A01G0017850
- Dexi2A01G0021940
- Dexi2A01G0023470
- Dexi2A01G0028470
- Dexi2A01G0032630
- Dexi2A01G0032640
- Dexi2A01G0035450
- Dexi2A01G0037320
- Dexi2B01G0006620
- Dexi2B01G0008240
- Dexi2B01G0010130
- Dexi2B01G0012210
- Dexi2B01G0016800
- Dexi2B01G0020440
- Dexi2B01G0022100
- Dexi2B01G0027300
- Dexi2B01G0031410
- Dexi2B01G0031430
- Dexi2B01G0034190
- Dexi3A01G0007480
- Dexi3A01G0013040
- Dexi3A01G0025130
- Dexi3B01G0007430
- Dexi3B01G0013320
- Dexi3B01G0025760
- Dexi4A01G0008860
- Dexi4A01G0010550
- Dexi4A01G0016660
- Dexi4A01G0017790
- Dexi4B01G0009190
- Dexi4B01G0016440
- Dexi4B01G0017420
- Dexi5A01G0000650
- Dexi5A01G0001630
- Dexi5A01G0014460
- Dexi5A01G0027000
- Dexi5B01G0000630
- Dexi5B01G0001650
- Dexi5B01G0005060
- Dexi5B01G0014670
- Dexi5B01G0027240
- Dexi6A01G0008510
- Dexi6B01G0000580
- Dexi7A01G0006540
- Dexi7A01G0007350
- Dexi7A01G0011250
- Dexi7A01G0011270
- Dexi7A01G0014080
- Dexi7A01G0022860
- Dexi7A01G0024010
- Dexi7B01G0007470
- Dexi7B01G0008300
- Dexi7B01G0012040
- Dexi7B01G0012060
- Dexi7B01G0014950
- Dexi7B01G0018830
- Dexi7B01G0023570
- Dexi7B01G0024560
- Dexi8A01G0005610
- Dexi8B01G0004850
- Dexi9A01G0001900
- Dexi9A01G0004240
- Dexi9A01G0008460
- Dexi9A01G0008480
- Dexi9A01G0009630
- Dexi9A01G0021080
- Dexi9A01G0027550
- Dexi9A01G0032490
- Dexi9A01G0032500
- Dexi9A01G0036890
- Dexi9A01G0038130
- Dexi9B01G0001820
- Dexi9B01G0003920
- Dexi9B01G0008030
- Dexi9B01G0008050
- Dexi9B01G0009260
- Dexi9B01G0020610
- Dexi9B01G0031260
- Dexi9B01G0031270
- Dexi9B01G0035700
- Dexi9B01G0037060
- DexiUA01G0003530
- DexiUA01G0008220
- DexiUA01G0016990
- DexiUA01G0020950
- DexiUA01G0021310

Cell wall organisation > Casparian strip formation (12):
Dexi1A01G0027020, Dexi1B01G0028440, Dexi5A01G0004860, Dexi5B01G0006380, Dexi6A01G0000200, Dexi6A01G0009450, Dexi6B01G0000090, Dexi6B01G0008200, Dexi7A01G0023620, Dexi7B01G0024250, Dexi9A01G0039420, Dexi9B01G0038400

Cell wall organisation > hemicellulose (256):
DexiUA01G0003260 Dexi2A01G0029720 Dexi9A01G0024430 Dexi9B01G0028700 Dexi5A01G0007640 Dexi4A01G0007880 Dexi4A01G0007870 Dexi2A01G0001500 Dexi8A01G0000340 Dexi4B01G0009900 Dexi3B01G0007310 Dexi4A01G0013600 Dexi8B01G0002770 Dexi8A01G0000330 Dexi5A01G0026770 Dexi9A01G0038920 Dexi5A01G0037390 Dexi7A01G0013530 Dexi9B01G0003310 Dexi1A01G0015670 DexiUA01G0011590 Dexi3A01G0002980 Dexi2B01G0028650 Dexi9A01G0038740 Dexi1B01G0025760
Dexi5A01G0034280 Dexi2A01G0034100 Dexi2A01G0037530 Dexi7A01G0021070 Dexi3A01G0005540 Dexi9B01G0043290 Dexi2B01G0015430 Dexi4A01G0021740 Dexi3A01G0032110 Dexi6A01G0004930 Dexi8B01G0000370 Dexi5A01G0022420 Dexi8A01G0000210 Dexi4A01G0007820 Dexi6B01G0009640 Dexi9A01G0007160 Dexi6B01G0001570 Dexi4A01G0007830 Dexi5B01G0027000 Dexi8A01G0003120 Dexi4B01G0013850 Dexi6A01G0009350 DexiUA01G0003250 Dexi1A01G0023890 Dexi4B01G0008180
Dexi9A01G0002540 Dexi4B01G0012670 Dexi5A01G0037380 Dexi5B01G0009560 Dexi1A01G0028250 Dexi5A01G0037400 Dexi3B01G0027400 Dexi3B01G0022450 Dexi2B01G0025260 Dexi6A01G0014450 Dexi9A01G0003570 Dexi2A01G0016410 Dexi7B01G0000820 Dexi1B01G0027150 Dexi3B01G0019700 Dexi3A01G0023190 Dexi3B01G0017710 Dexi4B01G0004130 Dexi9B01G0023130 Dexi2B01G0011920 Dexi2B01G0001470 Dexi3A01G0036710 Dexi3A01G0026700 Dexi8B01G0000380 Dexi4B01G0013000
Dexi9B01G0014950 Dexi4B01G0010380 Dexi7B01G0000320 Dexi2B01G0033990 Dexi4B01G0008220 Dexi1B01G0027160 Dexi9A01G0044020 Dexi7B01G0016830 Dexi2A01G0026620 Dexi6A01G0011560 Dexi3B01G0027530 DexiUA01G0025850 Dexi2A01G0019630 Dexi9B01G0049060 Dexi9A01G0024420 Dexi9A01G0023700 Dexi5A01G0008030 Dexi2B01G0015420 Dexi4B01G0008160 Dexi5B01G0031700 Dexi3B01G0001120 Dexi2B01G0001490 Dexi4B01G0013660 Dexi7B01G0007410 Dexi4A01G0012980
Dexi1B01G0022960 Dexi3B01G0024030 Dexi3A01G0017260 Dexi2A01G0012730 Dexi3B01G0003170 Dexi4B01G0008190 DexiUA01G0022610 Dexi8A01G0003110 Dexi9B01G0002290 Dexi2A01G0029760 Dexi2B01G0036480 Dexi3B01G0017700 Dexi2B01G0028600 Dexi3A01G0023360 Dexi5A01G0007670 Dexi3A01G0003130 Dexi1A01G0017770 Dexi4A01G0013580 Dexi5A01G0034150 Dexi3A01G0021830 Dexi5A01G0031480 Dexi4B01G0008230 Dexi2A01G0001520 Dexi5B01G0034260 Dexi4A01G0018110
Dexi3A01G0000350 Dexi2B01G0010890 Dexi5B01G0008530 Dexi9B01G0023730 Dexi2A01G0029750 Dexi3A01G0019230 Dexi9B01G0026680 Dexi1B01G0027230 Dexi3B01G0019580 Dexi3A01G0000980 Dexi3A01G0002970 Dexi4B01G0008770 Dexi7A01G0000100 Dexi9B01G0045110 Dexi2B01G0036550 DexiUA01G0012210 Dexi7B01G0008920 Dexi2B01G0028660 Dexi5B01G0008170 Dexi5B01G0013060 Dexi3B01G0000240 DexiUA01G0000510 Dexi1A01G0025770 Dexi9B01G0037880 Dexi7A01G0006480
Dexi3B01G0005550 DexiUA01G0000460 Dexi2A01G0031610 Dexi8A01G0011760 Dexi2A01G0001510 Dexi2B01G0001460 Dexi9A01G0047290 Dexi4A01G0010030 Dexi9B01G0036370 DexiUA01G0023160 Dexi2B01G0018100 Dexi8A01G0001020 Dexi8B01G0002780 Dexi1A01G0005030 Dexi4A01G0007860 Dexi8A01G0011750 Dexi7B01G0021780 Dexi3B01G0038560 DexiUA01G0004200 Dexi8B01G0000230 Dexi5A01G0012720 Dexi9B01G0003290 Dexi1B01G0014390 Dexi3A01G0026580 Dexi9B01G0037690
Dexi9B01G0044320 Dexi3B01G0015660 Dexi4A01G0007840 Dexi6B01G0008080 Dexi6A01G0001760 DexiUA01G0024980 Dexi4A01G0000750 Dexi4B01G0013670 Dexi3A01G0000250 Dexi1A01G0015310 Dexi8B01G0000960 Dexi1A01G0026910 Dexi1B01G0015880 Dexi7B01G0008930 Dexi4B01G0008210 Dexi1A01G0016920 Dexi2B01G0018390 Dexi9B01G0046690 Dexi3B01G0027790 Dexi4B01G0017690 Dexi1B01G0022030 Dexi3B01G0000360 Dexi2B01G0021360 Dexi3B01G0009800 Dexi2B01G0028680
DexiUA01G0003820 Dexi6A01G0010600 Dexi9A01G0023830 Dexi9A01G0003560 Dexi3A01G0000360 Dexi9A01G0027760 Dexi1A01G0016330 Dexi7A01G0008070 Dexi2A01G0001550 Dexi9A01G0037520 Dexi7A01G0008080 Dexi9B01G0017100 Dexi3A01G0015410 Dexi9A01G0049540 Dexi6B01G0004570 Dexi3B01G0023910 Dexi9A01G0017400 Dexi9A01G0013440 Dexi5B01G0008200 Dexi7A01G0011940 Dexi2A01G0029780 Dexi3A01G0017250 Dexi9B01G0037650 Dexi3A01G0026990 Dexi3A01G0019130
Dexi4A01G0013810 Dexi4A01G0007850 Dexi1B01G0015250 Dexi2A01G0002240 DexiUA01G0012280 Dexi9A01G0045000 Dexi9B01G0006850 Dexi7A01G0016230 Dexi9A01G0038720 Dexi2B01G0028630 Dexi4B01G0020990 Dexi8A01G0011800 Dexi3B01G0033570 Dexi3A01G0009680 Dexi3B01G0014190 Dexi5B01G0034390 Dexi5B01G0022650 Dexi7B01G0006090 Dexi4A01G0007890 Dexi2A01G0019310 Dexi5B01G0040140 Dexi7A01G0005170 Dexi9A01G0013680 Dexi2A01G0022760 Dexi4B01G0000840
Dexi4A01G0008400 DexiUA01G0012220 Dexi2A01G0029740 Dexi3B01G0003050 Dexi4B01G0008200 Dexi9A01G0029830

Cell wall organisation > pectin (197):
Dexi2B01G0033080 Dexi5B01G0014900 Dexi5A01G0014070 Dexi9B01G0024140 Dexi5A01G0014430 Dexi3B01G0008870 Dexi7A01G0014810 Dexi3B01G0018220 Dexi8A01G0007620 Dexi8A01G0001770 Dexi3B01G0021180 Dexi2A01G0034370 Dexi9B01G0023200 Dexi2A01G0036770 Dexi2A01G0018280 Dexi3A01G0026300 Dexi1B01G0028290 Dexi5B01G0014110 Dexi1A01G0009110 Dexi1B01G0009010 Dexi7B01G0015650 Dexi2B01G0005130 Dexi4A01G0015880 Dexi5B01G0017760 DexiUA01G0017000
DexiUA01G0000530 Dexi4B01G0017600 Dexi1B01G0011860 DexiUA01G0017060 Dexi6A01G0015160 Dexi9A01G0040990 Dexi2B01G0036340 Dexi7B01G0019300 Dexi1A01G0028920 Dexi6B01G0019750 Dexi8B01G0001650 Dexi3A01G0008710 Dexi7A01G0020420 Dexi9B01G0003940 Dexi1B01G0023480 Dexi2B01G0019350 Dexi9A01G0024010 Dexi5A01G0035710 DexiUA01G0015660 Dexi1A01G0025170 Dexi5A01G0009020 Dexi4B01G0015710 Dexi1B01G0023420 Dexi9B01G0004010 Dexi7A01G0020550
Dexi4A01G0018020 DexiUA01G0021510 Dexi8A01G0009550 Dexi2A01G0021900 DexiUA01G0016110 Dexi5A01G0013960 Dexi1B01G0027660 Dexi9B01G0028410 Dexi1A01G0020380 Dexi3A01G0025390 Dexi5A01G0014730 Dexi5B01G0011570 Dexi6A01G0010030 Dexi5B01G0016910 Dexi3A01G0001710 Dexi5B01G0029640 Dexi3B01G0028550 Dexi9B01G0004000 Dexi7B01G0021180 Dexi5B01G0040000 Dexi4A01G0013030 DexiUA01G0014900 Dexi5A01G0011250 DexiUA01G0026470 Dexi3B01G0019030
Dexi2B01G0031610 Dexi3A01G0032490 Dexi3B01G0027050 Dexi7A01G0020460 Dexi5B01G0014640 Dexi3B01G0034040 Dexi3A01G0020640 Dexi3B01G0001750 Dexi9A01G0004300 Dexi8A01G0017530 Dexi3A01G0005740 Dexi2B01G0006530 DexiUA01G0017070 Dexi4B01G0003320 Dexi5B01G0035710 Dexi5B01G0014660 Dexi6A01G0020770 Dexi4A01G0003110 Dexi9A01G0045850 DexiUA01G0004880 Dexi2B01G0035480 Dexi8A01G0007610 DexiUA01G0022030 Dexi2A01G0005720 Dexi3B01G0029470
Dexi4B01G0015700 Dexi9A01G0023800 Dexi8B01G0006590 Dexi8B01G0015700 Dexi1A01G0004650 Dexi5B01G0026810 Dexi5A01G0006910 Dexi9B01G0003990 Dexi8B01G0005970 Dexi5A01G0017450 Dexi2B01G0022780 Dexi8B01G0008500 Dexi5A01G0026570 Dexi9B01G0031940 Dexi3A01G0017810 Dexi3B01G0030720 Dexi8B01G0002390 Dexi8B01G0006580 Dexi2B01G0034110 Dexi8B01G0008490 Dexi9A01G0004320 Dexi2A01G0037050 Dexi9A01G0021680 Dexi8B01G0006570 Dexi8A01G0007000
Dexi7A01G0017930 Dexi7B01G0003350 DexiUA01G0017010 Dexi9A01G0033170 Dexi5B01G0018460 Dexi7A01G0018530 Dexi3A01G0027630 Dexi9A01G0004250 Dexi1A01G0027200 Dexi5A01G0014450 Dexi3A01G0016540 Dexi1A01G0009370 Dexi2B01G0036180 Dexi6A01G0007560 Dexi9B01G0021150 Dexi1A01G0027860 Dexi6B01G0013420 DexiUA01G0017080 Dexi5A01G0035060 Dexi4A01G0014260 Dexi8A01G0009430 Dexi5B01G0034400 Dexi5B01G0021370 Dexi3A01G0018600 Dexi8A01G0009540
Dexi2B01G0017210 Dexi7B01G0021240 DexiUA01G0005670 Dexi7A01G0008740 Dexi1B01G0026550 Dexi5A01G0034290 Dexi5B01G0014210 Dexi9B01G0036160 Dexi9B01G0040110 Dexi9B01G0003930 Dexi9A01G0004310 Dexi1A01G0012160 Dexi1A01G0023600 Dexi1B01G0004560 Dexi5B01G0009450 Dexi7B01G0009580 Dexi7B01G0021060 Dexi8B01G0008340 Dexi2A01G0032850 Dexi1B01G0019050 Dexi3A01G0029540 Dexi5B01G0007380 Dexi4B01G0015890 Dexi7A01G0020330 Dexi4A01G0006770
Dexi3B01G0027090 Dexi1B01G0008820 Dexi4A01G0015890 Dexi9A01G0037370 Dexi2A01G0024120 DexiUA01G0014970 Dexi9B01G0004020 Dexi3B01G0026070 Dexi2A01G0035370 Dexi4B01G0014250 Dexi9A01G0004280 Dexi2B01G0023200 DexiUA01G0008830 Dexi4B01G0007090 Dexi4B01G0013030 Dexi3B01G0005790 Dexi2A01G0037190 Dexi9A01G0029530 Dexi3B01G0016860 Dexi1B01G0024020 Dexi5B01G0014890 Dexi4A01G0016080

Cell wall organisation > cell wall proteins (149):
- Dexi1A01G0003550
- Dexi1A01G0011460
- Dexi1A01G0011470
- Dexi1A01G0011480
- Dexi1A01G0011650
- Dexi1A01G0011680
- Dexi1A01G0021580
- Dexi1A01G0029390
- Dexi1B01G0003570
- Dexi1B01G0003870
- Dexi1B01G0010870
- Dexi1B01G0010890
- Dexi1B01G0010910
- Dexi1B01G0011050
- Dexi1B01G0011090
- Dexi1B01G0011110
- Dexi1B01G0024870
- Dexi1B01G0026090
- Dexi2A01G0004230
- Dexi2A01G0004240
- Dexi2A01G0004430
- Dexi2A01G0006260
- Dexi2A01G0006580
- Dexi2A01G0008620
- Dexi2A01G0026440
- Dexi2A01G0031680
- Dexi2B01G0003280
- Dexi2B01G0004000
- Dexi2B01G0004080
- Dexi2B01G0005790
- Dexi2B01G0006090
- Dexi2B01G0007810
- Dexi2B01G0025070
- Dexi2B01G0025670
- Dexi2B01G0030570
- Dexi3A01G0012560
- Dexi3A01G0013250
- Dexi3A01G0016440
- Dexi3A01G0020500
- Dexi3A01G0020990
- Dexi3A01G0027790
- Dexi3A01G0031890
- Dexi3A01G0035380
- Dexi3B01G0012720
- Dexi3B01G0013540
- Dexi3B01G0021020
- Dexi3B01G0021500
- Dexi3B01G0028730
- Dexi3B01G0033250
- Dexi3B01G0037280
- Dexi4A01G0000490
- Dexi4A01G0017820
- Dexi4A01G0019550
- Dexi4A01G0022820
- Dexi4A01G0023640
- Dexi4B01G0000550
- Dexi4B01G0017430
- Dexi4B01G0019070
- Dexi4B01G0022290
- Dexi4B01G0023070
- Dexi5A01G0004310
- Dexi5A01G0010870
- Dexi5A01G0010880
- Dexi5A01G0012640
- Dexi5A01G0030400
- Dexi5A01G0030920
- Dexi5A01G0035890
- Dexi5B01G0005990
- Dexi5B01G0011150
- Dexi5B01G0011160
- Dexi5B01G0012970
- Dexi5B01G0030710
- Dexi5B01G0031190
- Dexi5B01G0035860
- Dexi5B01G0038070
- Dexi6A01G0001680
- Dexi6A01G0002790
- Dexi6A01G0012430
- Dexi6A01G0017550
- Dexi6A01G0021470
- Dexi6B01G0001460
- Dexi6B01G0002690
- Dexi6B01G0010650
- Dexi7A01G0008930
- Dexi7A01G0013460
- Dexi7A01G0016710
- Dexi7B01G0003460
- Dexi7B01G0010450
- Dexi7B01G0014270
- Dexi7B01G0017450
- Dexi9A01G0003150
- Dexi9A01G0004640
- Dexi9A01G0004660
- Dexi9A01G0005370
- Dexi9A01G0005530
- Dexi9A01G0005560
- Dexi9A01G0005960
- Dexi9A01G0012490
- Dexi9A01G0017160
- Dexi9A01G0022410
- Dexi9A01G0022420
- Dexi9A01G0022430
- Dexi9A01G0022440
- Dexi9A01G0022450
- Dexi9A01G0022460
- Dexi9A01G0022470
- Dexi9A01G0026980
- Dexi9A01G0030070
- Dexi9A01G0030380
- Dexi9A01G0031480
- Dexi9A01G0044520
- Dexi9A01G0046080
- Dexi9A01G0046740
- Dexi9A01G0046750
- Dexi9A01G0046760
- Dexi9B01G0000730
- Dexi9B01G0002880
- Dexi9B01G0004410
- Dexi9B01G0004430
- Dexi9B01G0004450
- Dexi9B01G0005160
- Dexi9B01G0005340
- Dexi9B01G0005690
- Dexi9B01G0012670
- Dexi9B01G0015860
- Dexi9B01G0016840
- Dexi9B01G0021770
- Dexi9B01G0021840
- Dexi9B01G0021850
- Dexi9B01G0021860
- Dexi9B01G0021870
- Dexi9B01G0021900
- Dexi9B01G0021910
- Dexi9B01G0025990
- Dexi9B01G0028960
- Dexi9B01G0029280
- Dexi9B01G0030330
- Dexi9B01G0043780
- Dexi9B01G0045380
- Dexi9B01G0046020
- Dexi9B01G0046030
- Dexi9B01G0046050
- DexiUA01G0006660
- DexiUA01G0006670
- DexiUA01G0014250
- DexiUA01G0016220
- DexiUA01G0019650
- DexiUA01G0023280
- DexiUA01G0024920

Cell wall organisation > cell wall hydroxycinnamic acids (4):
Dexi5B01G0019090, Dexi5A01G0018760, Dexi4B01G0016040, Dexi5A01G0018770

Cell wall organisation > lignin (78):
Dexi1A01G0006580, Dexi1A01G0007090, Dexi1A01G0008730, Dexi1A01G0021640, Dexi1A01G0029940, Dexi1A01G0031010, Dexi1B01G0006220, Dexi1B01G0006810, Dexi1B01G0008560, Dexi1B01G0018910, Dexi1B01G0020230, Dexi1B01G0030040, Dexi2A01G0011710, Dexi2A01G0025900, Dexi2B01G0011020, Dexi2B01G0024500, Dexi2B01G0026190, Dexi3A01G0010480, Dexi3A01G0020060, Dexi3A01G0021820, Dexi3A01G0021850, Dexi3A01G0028100, Dexi3A01G0029900, Dexi3B01G0010670, Dexi3B01G0020680,
Dexi3B01G0022440, Dexi3B01G0022470, Dexi3B01G0029000, Dexi3B01G0031160, Dexi4A01G0006220, Dexi4B01G0004630, Dexi4B01G0006000, Dexi5A01G0011890, Dexi5A01G0011910, Dexi5A01G0013790, Dexi5A01G0017020, Dexi5A01G0032250, Dexi5A01G0032280, Dexi5B01G0012230, Dexi5B01G0012250, Dexi5B01G0012260, Dexi5B01G0017360, Dexi5B01G0030250, Dexi5B01G0032410, Dexi6A01G0004700, Dexi6A01G0009050, Dexi6A01G0009890, Dexi6A01G0013060, Dexi6A01G0014770, Dexi6A01G0017280,
Dexi6A01G0017290, Dexi6B01G0004360, Dexi6B01G0007790, Dexi6B01G0008790, Dexi6B01G0011250, Dexi6B01G0013080, Dexi6B01G0015870, Dexi6B01G0015880, Dexi7A01G0010170, Dexi7A01G0021380, Dexi7B01G0012300, Dexi7B01G0013210, Dexi7B01G0022060, Dexi8A01G0012700, Dexi9A01G0016920, Dexi9A01G0019040, Dexi9A01G0019050, Dexi9A01G0023260, Dexi9A01G0037330, Dexi9A01G0039940, Dexi9B01G0011320, Dexi9B01G0017940, Dexi9B01G0018560, Dexi9B01G0018570, Dexi9B01G0022660,
Dexi9B01G0036110, Dexi9B01G0038990, DexiUA01G0017710

Cell wall organisation > callose (26):
Dexi1A01G0010730, Dexi1A01G0032420, Dexi1B01G0010050, Dexi1B01G0031570, Dexi2A01G0027910, Dexi2B01G0001750, Dexi2B01G0026500, Dexi4A01G0006070, Dexi4A01G0024410, Dexi4B01G0004780, Dexi4B01G0023720, Dexi5A01G0016740, Dexi5A01G0016780, Dexi5A01G0019440, Dexi5A01G0027270, Dexi5B01G0017050, Dexi5B01G0017100, Dexi5B01G0027500, Dexi9A01G0026690, Dexi9A01G0042760, Dexi9A01G0048360, Dexi9A01G0048900, Dexi9B01G0025570, Dexi9B01G0041860, Dexi9B01G0047760,
Dexi9B01G0048350

Cell wall organisation > sporopollenin (25):
Dexi3B01G0013040, Dexi2B01G0009820, Dexi9B01G0045230, Dexi2A01G0019200, Dexi7B01G0003610, Dexi7B01G0010370, Dexi3A01G0012750, Dexi8A01G0011180, Dexi9A01G0041290, Dexi9B01G0040470, Dexi2A01G0010470, Dexi9A01G0045930, Dexi6B01G0016950, Dexi7A01G0002560, Dexi6A01G0018270, DexiUA01G0012080, Dexi7A01G0009490, Dexi8B01G0010110, Dexi6A01G0002810, Dexi3B01G0012950, Dexi2B01G0017980, Dexi5B01G0008790, Dexi5A01G0008280, Dexi9B01G0002510, Dexi6B01G0002710

Cell wall organisation > cutin and suberin (89):
Dexi1A01G0006340, Dexi1A01G0008380, Dexi1A01G0015200, Dexi1A01G0020530, Dexi1A01G0020720, Dexi1A01G0022020, Dexi1A01G0031130, Dexi1A01G0031350, Dexi1B01G0006090, Dexi1B01G0008020, Dexi1B01G0014250, Dexi1B01G0019210, Dexi1B01G0019370, Dexi1B01G0020630, Dexi1B01G0030130, Dexi1B01G0030300, Dexi2A01G0012230, Dexi2A01G0015970, Dexi2A01G0018090, Dexi2A01G0026320, Dexi2B01G0011460, Dexi2B01G0014960, Dexi2B01G0017000, Dexi2B01G0024600, Dexi2B01G0036010,
Dexi3A01G0005830, Dexi3A01G0007200, Dexi3A01G0008350, Dexi3A01G0016800, Dexi3B01G0005850, Dexi3B01G0007160, Dexi3B01G0008410, Dexi3B01G0017260, Dexi3B01G0021060, Dexi4A01G0002030, Dexi4A01G0016790, Dexi4A01G0019440, Dexi4B01G0002150, Dexi4B01G0016590, Dexi4B01G0018910, Dexi5A01G0023470, Dexi5A01G0028240, Dexi5A01G0030480, Dexi5A01G0032910, Dexi5A01G0037250, Dexi5B01G0023690, Dexi5B01G0028480, Dexi5B01G0028500, Dexi5B01G0030800, Dexi5B01G0033060,
Dexi5B01G0037200, Dexi5B01G0039860, Dexi6A01G0014990, Dexi6A01G0019470, Dexi6A01G0021210, Dexi6A01G0021220, Dexi6A01G0021510, Dexi6B01G0013280, Dexi6B01G0020180, Dexi6B01G0020190, Dexi6B01G0020520, Dexi6B01G0020680, Dexi7A01G0011990, Dexi7A01G0013330, Dexi7B01G0012670, Dexi7B01G0013060, Dexi7B01G0014130, Dexi8A01G0010570, Dexi8B01G0009410, Dexi9A01G0008490, Dexi9A01G0018240, Dexi9A01G0019520, Dexi9A01G0020020, Dexi9A01G0020920, Dexi9A01G0021500,
Dexi9A01G0030570, Dexi9B01G0008060, Dexi9B01G0019110, Dexi9B01G0019540, Dexi9B01G0020480, Dexi9B01G0020960, Dexi9B01G0029490, DexiUA01G0001650, DexiUA01G0004260, DexiUA01G0010740, DexiUA01G0012710, DexiUA01G0019820, DexiUA01G0023740, DexiUA01G0027900

Identifier: 21
Child terms with annotated genes: Cell wall organisation > cellulose (94); Cell wall organisation > Casparian strip formation (12); Cell wall organisation > hemicellulose (256); Cell wall organisation > pectin (197); Cell wall organisation > cell wall proteins (149); Cell wall organisation > cell wall hydroxycinnamic acids (4); Cell wall organisation > lignin (78); Cell wall organisation > callose (26); Cell wall organisation > sporopollenin (25); Cell wall organisation > cutin and suberin (89)
